# Riboflavin metabolism - Candidatus Nasuia deltocephalinicola
KEGG pathway ndl00740
Organism: Candidatus Nasuia deltocephalinicola (Prokaryotes > Bacteria > Betaproteobacteria > Nasuia)
Genes are placed on KEGG's reference pathway by orthology. The organism may not use every step.
Only part of this genome's gene assignments is listed here.
Class: Metabolism > Metabolism of cofactors and vitamins

Reactions
- 6,7-Dimethyl-8-(D-ribityl)lumazine => Riboflavin. 2 6,7-Dimethyl-8-(D-ribityl)lumazine <=> Riboflavin + 5-Amino-6-(1-D-ribitylamino)uracil (R00066, EC 2.5.1.9). Catalysed by riboflavin synthase: ribC (NASALF_157).
